One subsystem of Gut microbiome atlas model msp_0641, a genome-scale metabolic model of unclassified Ruminococcaceae (metagenomic species pangenome msp_0641): 7 reactions.
The model file names no subsystems; reactions are grouped by the subsystem or pathway that their identifiers have in BiGG, VMH, KEGG or MetaCyc, so a group may be only a fragment of its pathway.

1. ATP:4-amino-5-hydroxymethyl-2-methylpyrimidine 5-phosphotransferase, EC 2.7.1.49
   ATP + Toxopyrimidine -> ADP + 4-Amino-5-phosphomethyl-2-methylpyrimidine  (cytosol)

2. ATP:4-amino-2-methyl-5-phosphomethylpyrimidine phosphotransferase, EC 2.7.4.7
   ATP + 4-Amino-5-phosphomethyl-2-methylpyrimidine <-> ADP + 4-Amino-2-methyl-5-diphosphomethylpyrimidine  (cytosol)

3. 2-Methyl-4-amino-5-hydroxymethylpyrimidine-diphosphate:4-methyl-5-, EC 2.5.1.3
   H+ + 4-Methyl-5--2-phosphoethyl-thiazole + 4-Amino-2-methyl-5-diphosphomethylpyrimidine <-> PPi + Thiamine phosphate  (cytosol)

4. thiamin phosphatase, extracellular, EC 3.1.3.-, 3.1.3.2
   H2O + Thiamine phosphate -> Phosphate + H+ + Thiamin  (cytosol)

5. ATP:thiamin pyrophosphotransferase, EC 2.7.6.2
   ATP + Thiamin -> AMP + TPP  (cytosol)

6. 1-Deoxy-D-xylulose-5-phosphate pyruvate-lyase (carboxylating), EC 2.2.1.7
   Pyruvate + H+ + Glyceraldehyde3-phosphate -> CO2 + 1-deoxy-D-xylulose5-phosphate  (cytosol)

7. L-cysteine:[ThiI] sulfurtransferase, EC 2.8.1.7
   L-Cysteine + C15811 <-> L-Alanine + C15812  (cytosol)

Subsystem: Thiamine metabolism